Organism: Oryza sativa Japonica Group
Source: PlantRegMap
Method: promoter motif matches that lie in conserved elements or pass the FunTFBS conservation filter

Targets with a motif in a conserved element (19):
LOC_Os01g43380, LOC_Os01g50120, LOC_Os01g54080, LOC_Os01g56690, LOC_Os02g16880, LOC_Os02g24632, LOC_Os03g25314, LOC_Os03g36460, LOC_Os03g42550, LOC_Os04g16874, LOC_Os04g37520, LOC_Os06g01650, LOC_Os06g13870, LOC_Os06g38330, LOC_Os08g12980, LOC_Os09g23620, LOC_Os09g28200, LOC_Os10g21212, LOC_Os12g27030

Regulon: LOC_Os02g09480 targets
Family: MYB
